MapMan bin: Chromatin organisation > post-translational histone modification > histone acetylation
Species: Eragrostis curvula
Database: MapMan bin assignment (PLAZA 5.0)
Identifier: 12.3.1
Parent bin: Chromatin organisation > post-translational histone modification
Child terms with annotated genes: Chromatin organisation > post-translational histone modification > histone acetylation > NuA4 histone acetyltransferase complex (22); Chromatin organisation > post-translational histone modification > histone acetylation > histone acetyltransferase (HAC/HPCAT) (7)

Chromatin organisation > post-translational histone modification > histone acetylation > NuA4 histone acetyltransferase complex (22):
EJB05_02394, EJB05_04508, EJB05_08053, EJB05_08294, EJB05_10833, EJB05_11564, EJB05_16034, EJB05_18683, EJB05_19680, EJB05_36637, EJB05_36840, EJB05_43326, EJB05_44684, EJB05_46408, EJB05_49757, EJB05_49764, EJB05_50063, EJB05_52061, EJB05_52062, EJB05_53979, EJB05_55484, EJB05_56398

Chromatin organisation > post-translational histone modification > histone acetylation > histone acetyltransferase (HAC/HPCAT) (7):
EJB05_25314, EJB05_56982, EJB05_41036, EJB05_29017, EJB05_30842, EJB05_41055, EJB05_56983
